Organism: Aegilops tauschii
Source: MapMan bin assignment (PLAZA 5.0)

Genes assigned to this bin (1):
- AET3Gv20318800

MapMan bin: Cell cycle organisation > organelle division > plastid division > peptidoglycan system > GlcNAc:UDP-N-acetylmuramic acid pentapeptide-PP-undecaprenol formation > enzyme MraY
Identifier: 13.6.1.8.3.1
Parent bin: Cell cycle organisation > organelle division > plastid division > peptidoglycan system > GlcNAc:UDP-N-acetylmuramic acid pentapeptide-PP-undecaprenol formation
